A KEGG organism pathway
Organism: Rhizobium indicum (Prokaryotes > Bacteria > Alphaproteobacteria > Rhizobium)
Genes are placed on KEGG's reference pathway by orthology. The organism may not use every step.

[Reactions]
* L-Glutamate => L-Glutamyl 5-phosphate. ATP + L-Glutamate <=> ADP + L-Glutamyl 5-phosphate (R00239, EC 2.7.2.11). Catalysed by glutamate 5-kinase: FFM53_013620.
* L-Glutamyl 5-phosphate => L-Glutamate 5-semialdehyde. L-Glutamate 5-semialdehyde + Orthophosphate + NADP+ <=> L-Glutamyl 5-phosphate + NADPH + H+ (R03313, EC 1.2.1.41). Catalysed by glutamate-5-semialdehyde dehydrogenase: FFM53_013615.

Name of this pathway: Carbapenem biosynthesis - Rhizobium indicum
KEGG pathway rii00332
Class: Metabolism > Biosynthesis of other secondary metabolites
